# Neuroactive ligand signaling - Littorina saxatilis
KEGG pathway lsax04082
Organism: Littorina saxatilis (Eukaryotes > Animals > other Protostomes > Mollusks)
The steps and any description are KEGG's general ones. This genome's genes are matched to them by orthology.
Only part of this genome's gene assignments is listed here.
Class: Environmental Information Processing > Signaling molecules and interaction

Interactions and regulation (reference wiring, genes placed by orthology)
* Key: -> activation, -| inhibition, => induced expression, =| repressed expression, --- binding, -+- dissociation, ..> indirect effect, -/- lost interaction, ... state change.
* L-Glutamate is linked to 138962554 [GRM1], 138965648 [GRM3], 138965951 [GRIN3A]/138963064 [GRIN1], 138969531 [GRIA1]/138969535 [GRIA2]/138968051 [GRIA3] and 138946378 [SLC1A3]/138981804 [SLC1A6] (relation type not given)
* 138962554 [GRM1] -> 138950303 [GNAQ]
* 138950303 [GNAQ] -> 138951854 [PLCB]
* 138951854 [PLCB] is linked to 138959018 [PRKCA]/138960376 [PRKCB] via Diacylglycerol
* 138965648 [GRM3] -> 138947634 [GNB5]/138978514 [GNB1]
* 138947634 [GNB5]/138978514 [GNB1] -| 138983114 [ADCY1] group (138983114 [ADCY1], 138971580 [ADCY2], 138979534 [ADCY3], 138982610 [ADCY5], 138968405 [ADCY9])
* Calcium cation/Sodium cation is linked to 138965951 [GRIN3A]/138963064 [GRIN1] (relation type not given)
* Sodium cation is linked to 138969531 [GRIA1]/138969535 [GRIA2]/138968051 [GRIA3] (relation type not given)
* 138983114 [ADCY1] group is linked to 138967688 [PKA] via 3',5'-Cyclic AMP
* L-Adrenaline/L-Noradrenaline is linked to 138981719 [ADRA1B] and 138952434 [ADRB1] (relation type not given)
* 138981719 [ADRA1B] -> 138950303 [GNAQ]
* L-Adrenaline/L-Noradrenaline is linked to 138983086 [SLC18A1_2] (relation type not given)
* Histamine is linked to 138970363 [HRH1] (relation type not given)
* 138970363 [HRH1] -> 138950303 [GNAQ]
* Histamine is linked to 138983086 [SLC18A1_2] (relation type not given)
* 4-Aminobutanoate is linked to 138948906 [GABBR]/138961175 [GABBR], 138968023 [GABRB] and 138965236 [SLC6A1]/138978871 [SLC6A13] (relation type not given)
* 138948906 [GABBR]/138961175 [GABBR] -> 138947634 [GNB5]/138978514 [GNB1]
* Glycine is linked to 138968969 [GLRA1]/138969696 [GLRA3] and 138954162 [SLC6A5_9] group (138954162 [SLC6A5_9], 138954163 [SLC6A5_9], 138955164 [SLC6A5_9], 138958157 [SLC6A5_9], 138959715 [SLC6A5_9], 138965220 [SLC6A5_9], 138969129 [SLC6A5_9]) (relation type not given)
* Cl- is linked to 138968969 [GLRA1]/138969696 [GLRA3] (relation type not given)
* Acetylcholine is linked to 138966156 [CHRM5], 138963986 [CHRM4] and 138953652 [CHRNA6]/138965845 [CHRNA6]/138977804 [CHRNA6] (relation type not given)
* 138963986 [CHRM4] -> 138947634 [GNB5]/138978514 [GNB1]
* 138966156 [CHRM5] -> 138950303 [GNAQ]
* ATP is linked to 138975820 [P2RX5] (relation type not given)
* ATP is linked to 138977139 [ADORA1] (relation type not given)
* Adenosine is linked to 138952344 [ADORA2A]/138977140 [ADORA2A] (relation type not given)
* 138952344 [ADORA2A]/138977140 [ADORA2A] -> 138947634 [GNB5]/138978514 [GNB1]
* Sodium cation/Calcium cation is linked to 138975820 [P2RX5] (relation type not given)
* 138945935 [ACHE] is linked to 138958788 [CHAT] via Choline
* 138958788 [CHAT] is linked to 138958789 [SLC18A3] via Acetylcholine
* Sodium cation/Calcium cation is linked to 138953652 [CHRNA6]/138965845 [CHRNA6]/138977804 [CHRNA6] (relation type not given)
* Dopamine is linked to 138956187 [DRD1], 138954371 [DRD2]/138973202 [DRD2]/138979211 [DRD3] and 138977046 [SLC6A3] (relation type not given)
* 138956187 [DRD1] -> 138950303 [GNAQ]
* 138954371 [DRD2]/138973202 [DRD2]/138979211 [DRD3] -> 138947634 [GNB5]/138978514 [GNB1]
* 138947634 [GNB5]/138978514 [GNB1] -| 138982610 [ADCY5]
* 138982610 [ADCY5] is linked to 138967688 [PKA] via 3',5'-Cyclic AMP
* Dopamine is linked to 138983086 [SLC18A1_2] (relation type not given)
* 138971471 [OGFR] -> 138947634 [GNB5]/138978514 [GNB1]
* Serotonin is linked to 138983007 [HTR4]/138979122 [HTR6], 138971978 [HTR1], 138959766 [HTR3] and 138976375 [SLC6A4] (relation type not given)
* 138971978 [HTR1] -> 138947634 [GNB5]/138978514 [GNB1]
* Sodium cation is linked to 138959766 [HTR3] (relation type not given)
* Serotonin is linked to 138983086 [SLC18A1_2] (relation type not given)

Genes
* 138958788: choline O-acetyltransferase [K00623; EC 2.3.1.6]
* 138945935: acetylcholinesterase-like [K01049; EC 3.1.1.7]
* 138959018: classical protein kinase C alpha type [K02677; EC 2.7.11.13]
* 138963986: muscarinic acetylcholine receptor M4 [K04132]
* 138966156: muscarinic acetylcholine receptor M5 [K04133]
* 138981719: adrenergic receptor alpha-1B [K04136]
* 138952434: adrenergic receptor beta-1 [K04141]
* 138956187: dopamine receptor 1-like [K04144]
* 138954371: D(2) dopamine receptor A-like [K04145]
* 138973202: dopamine D2-like receptor [K04145]
* 138979211: dopamine receptor D3 [K04146]
* 138970363: histamine receptor H1 [K04149]
* 138971978: cholecystokinin receptor type A-like [K04153]
* 138983007: 5-hydroxytryptamine receptor 4 [K04160]
* 138979122: 5-hydroxytryptamine receptor 6 [K04162]
* 138961454: melanocortin 4 receptor [K04202]
* 138977139: adenosine receptor A1 [K04265]
* 138952344: adenosine receptor A2b-like [K04266]
* 138977140: adenosine receptor A2b-like [K04266]
* 138967688: protein kinase A [K04345; EC 2.7.11.11]
* 138978514: guanine nucleotide-binding protein G(I)/G(S)/G(T) subunit beta-1 [K04536]
* 138947634: guanine nucleotide-binding protein subunit beta-5 [K04539]
* 138962554: metabotropic glutamate receptor 1 [K04603]
* 138965648: metabotropic glutamate receptor 3 [K04606]
* 138948906: gamma-aminobutyric acid type B receptor subunit 1-like [K04615]
* 138961175: gamma-aminobutyric acid type B receptor subunit 1-like [K04615]
* 138950303: guanine nucleotide-binding protein G(q) subunit alpha [K04634]
* 138953652: neuronal acetylcholine receptor subunit alpha-6-like [K04808]
* 138965845: neuronal acetylcholine receptor subunit alpha-10-like [K04808]
* 138977804: neuronal acetylcholine receptor subunit alpha-6-like [K04808]
* 138959766: 5-hydroxytryptamine receptor 3A-like [K04819]
* 138965236: sodium- and chloride-dependent GABA transporter 1-like [K05034]
* 138977046: sodium-dependent dopamine transporter-like [K05036]
* 138976375: solute carrier family 6 (neurotransmitter transporter, serotonin) member 4 [K05037]
* 138954162: sodium- and chloride-dependent glycine transporter 1-like [K05038]
* 138954163: sodium- and chloride-dependent neutral and basic amino acid transporter B(0+)-like [K05038]
* 138955164: sodium- and chloride-dependent glycine transporter 2-like [K05038]
* 138958157: sodium- and chloride-dependent glycine transporter 1-like [K05038]
* 138959715: sodium-dependent noradrenaline transporter-like [K05038]
* 138965220: sodium-dependent proline transporter-like [K05038]
* 138969129: sodium- and chloride-dependent glycine transporter 1-like [K05038]
* 138978871: solute carrier family 6 (neurotransmitter transporter, GABA) member 13 [K05046]
* 138968023: gamma-aminobutyric acid receptor subunit beta [K05181]
* 138968969: glycine receptor alpha-1 [K05193]
* 138969696: glycine receptor alpha-3 [K05195]
* 138969531: glutamate receptor 1 [K05197]
* 138969535: glutamate receptor 2 [K05198]
* 138968051: glutamate receptor 2-like [K05199]
* 138963064: glutamate receptor ionotropic, NMDA 1 [K05208]
* 138965951: glutamate receptor ionotropic, NMDA 3A [K05213]
* 138975820: P2X purinoceptor 4-like [K05219]
* 138946378: solute carrier family 1 (glial high affinity glutamate transporter), member 3 [K05614]
* 138981804: solute carrier family 1 (high affinity glutamate/aspartate transporter), member 6 [K05617]
* 138951854: 1-phosphatidylinositol 4,5-bisphosphate phosphodiesterase classes I and II-like [K05858; EC 3.1.4.11]
* 138983114: adenylate cyclase 1 [K08041; EC 4.6.1.1]
* 138971580: adenylate cyclase 2 [K08042; EC 4.6.1.1]
* 138979534: adenylate cyclase 3 [K08043; EC 4.6.1.1]
* 138982610: adenylate cyclase 5 [K08045; EC 4.6.1.1]
* 138968405: adenylate cyclase 9 [K08049; EC 4.6.1.1]
* 138983086: synaptic vesicular amine transporter-like [K08155]
* 138958789: MFS transporter, DHA1 family, solute carrier family 18 (vesicular acetylcholine transporter), member A3 [K14636]
* 138960376: classical protein kinase C beta type [K19662; EC 2.7.11.13]
* 138971471: opioid growth factor receptor [K27951]
